Pathway: Carbon fixation in photosynthetic organisms - Mycoplasmopsis bovirhinis
KEGG pathway mboh00710
Organism: Mycoplasmopsis bovirhinis (Prokaryotes > Bacteria > Mycoplasmatota > Mycoplasmopsis)
Projected from a reference pathway through KEGG orthologs, so not all of it need apply to this organism.
Only part of this genome's gene assignments is listed here.
Class: Metabolism > Energy metabolism

Reductive pentose phosphate cycle (Calvin cycle) (module M00165, partly present)
1. CO2 + D-Ribulose 1,5-bisphosphate => 3-Phospho-D-glycerate. Reaction R00024.
2. 3-Phospho-D-glycerate => 3-Phospho-D-glyceroyl phosphate. ATP + 3-Phospho-D-glycerate <=> ADP + 3-Phospho-D-glyceroyl phosphate (R01512, EC 2.7.2.3). Catalysed by phosphoglycerate kinase: pgk (CO229_02160).
3. 3-Phospho-D-glyceroyl phosphate => D-Glyceraldehyde 3-phosphate. D-Glyceraldehyde 3-phosphate + Orthophosphate + NAD+ <=> 3-Phospho-D-glyceroyl phosphate + NADH + H+ (R01061, EC 1.2.1.12). Catalysed by glyceraldehyde 3-phosphate dehydrogenase (phosphorylating): gap (CO229_02105).
4. D-Glyceraldehyde 3-phosphate <=> Glycerone phosphate (R01015, EC 5.3.1.1). Catalysed by triosephosphate isomerase (TIM): CO229_02490.
5. D-Glyceraldehyde 3-phosphate + Glycerone phosphate => D-Fructose 1,6-bisphosphate. D-Fructose 1,6-bisphosphate <=> Glycerone phosphate + D-Glyceraldehyde 3-phosphate (R01068, EC 4.1.2.13). Catalysed by fructose-bisphosphate aldolase, class II: fba (CO229_01250).
6. D-Fructose 1,6-bisphosphate => D-Fructose 6-phosphate. Reaction R00762.
7. D-Fructose 6-phosphate + D-Glyceraldehyde 3-phosphate => D-Erythrose 4-phosphate + D-Xylulose 5-phosphate. Reaction R01067.
8. D-Erythrose 4-phosphate + Glycerone phosphate => Sedoheptulose 1,7-bisphosphate. Sedoheptulose 1,7-bisphosphate <=> Glycerone phosphate + D-Erythrose 4-phosphate (R01829, EC 4.1.2.13). Catalysed by fructose-bisphosphate aldolase, class II: fba.
9. From the product of step 7: D-Erythrose 4-phosphate + D-Fructose 6-phosphate => Sedoheptulose 7-phosphate + D-Glyceraldehyde 3-phosphate. Reaction R08575.
10. From the product of step 8: Sedoheptulose 1,7-bisphosphate => Sedoheptulose 7-phosphate. Reaction R01845.
11. Sedoheptulose 7-phosphate + D-Glyceraldehyde 3-phosphate => D-Ribose 5-phosphate + D-Xylulose 5-phosphate. Reaction R01641.
12. D-Ribose 5-phosphate <=> D-Ribulose 5-phosphate (R01056, EC 5.3.1.6). Catalysed by ribose 5-phosphate isomerase B: CO229_02830.
13. From the product of step 11: D-Xylulose 5-phosphate => D-Ribulose 5-phosphate. D-Ribulose 5-phosphate <=> D-Xylulose 5-phosphate (R01529, EC 5.1.3.1). Catalysed by ribulose-phosphate 3-epimerase: CO229_03110.
14. D-Ribulose 5-phosphate => D-Ribulose 1,5-bisphosphate. Reaction R01523.
